A KEGG organism pathway
Organism: Gemmobacter fulvus (Prokaryotes > Bacteria > Alphaproteobacteria > Gemmobacter)
Projected from a reference pathway through KEGG orthologs, so not all of it need apply to this organism.

Interactions and regulation (reference wiring, genes placed by orthology)
  Key: -> activation, -| inhibition, => induced expression, =| repressed expression, --- binding, -+- dissociation, ..> indirect effect, -/- lost interaction, ... state change.
  KM031_11720 [ptsH] -> KM031_11715 [manXa] (phosphorylation)
  KM031_11715 [manXa] is linked to D-Mannose 6-phosphate (relation type not given)
  D-Mannose is linked to KM031_11715 [manXa] (relation type not given)
  Nitrogen is linked to KM031_10625 [ptsN] (relation type not given)

Genes
  KM031_11720: HPr family phosphocarrier protein [K02784]
  KM031_11715: PTS fructose transporter subunit IIA [K02793; EC 2.7.1.191]
  ptsP (KM031_15645): phosphoenolpyruvate--protein phosphotransferase [K08484; EC 2.7.3.9]
  KM031_10625: PTS sugar transporter subunit IIA [K02806; EC 2.7.1.-]

Name of this pathway: Phosphotransferase system (PTS) - Gemmobacter fulvus
KEGG pathway gfu02060
Class: Environmental Information Processing > Membrane transport
